alpha-Linolenic acid metabolism - Ceratosolen solmsi marchali (fig wasp)
KEGG pathway csol00592
Organism: Ceratosolen solmsi marchali (fig wasp) (Eukaryotes > Animals > Insects > Hymenoptera)
The steps and any description are KEGG's general ones. This genome's genes are matched to them by orthology.
Class: Metabolism > Lipid metabolism

Reactions
- OPC8-CoA => trans-2-Enoyl-OPC8-CoA. OPC8-CoA + FAD <=> trans-2-Enoyl-OPC8-CoA + FADH2 (R07888, EC 1.3.3.6). Catalysed by acyl-CoA oxidase: 105368245, 105366579, 105368647.
- OPC6-CoA => trans-2-Enoyl-OPC6-CoA. OPC6-CoA + FAD <=> trans-2-Enoyl-OPC6-CoA + FADH2 (R07892, EC 1.3.3.6). Catalysed by acyl-CoA oxidase: 105368245, 105366579, 105368647.
- OPC4-CoA => trans-2-Enoyl-OPC4-CoA. OPC4-CoA + FAD <=> trans-2-Enoyl-OPC4-CoA + FADH2 (R07896, EC 1.3.3.6). Catalysed by acyl-CoA oxidase: 105368245, 105366579, 105368647.
- Phosphatidylcholine => (9Z,12Z,15Z)-Octadecatrienoic acid. Phosphatidylcholine + H2O <=> 1-Acyl-sn-glycero-3-phosphocholine + (9Z,12Z,15Z)-Octadecatrienoic acid (R07859, EC 3.1.1.4). Catalysed by secretory phospholipase A2: 105362590, 105368844, GXIVsPLA2 (105366282), 105366675; phospholipase B1, membrane-associated: 105368175.
